Glycolysis / Gluconeogenesis in Janibacter hoylei PVAS 1
Subsystem of EMBL GEMs Janibacter hoylei PVAS 1, a genome-scale metabolic model of Janibacter hoylei PVAS 1. It holds 18 reactions and 24 genes.
The model file names no subsystems; reactions are grouped by the subsystem or pathway that their identifiers have in BiGG, VMH, KEGG or MetaCyc, so a group may be only a fragment of its pathway.

reaction | equation | compartment | EC | gene rule | PMID
Alcohol dehydrogenase (ethanol, NADP) | Ethanol + NADP+ <=> Acetaldehyde + H+ + NADPH | cytosol | 1.1.1.1, 1.1.1.184, 1.1.1.2 | WP_007923852.1 or WP_007927914.1 | -
Glucose 6 phosphate isomerase | Beta D glucose 6 phosphate <=> D-Fructose 6-phosphate | cytosol | 5.3.1.9 | WP_007927589.1 | -
Phosphofructokinase | ATP + D-Fructose 6-phosphate => ADP + D-Fructose 1,6-bisphosphate + H+ | cytosol | 2.7.1.11 | WP_007929505.1 | -
Fructose-bisphosphate aldolase | D-Fructose 1,6-bisphosphate <=> Dihydroxyacetone phosphate + Glyceraldehyde 3-phosphate | cytosol | 4.1.2.13 | WP_007926858.1 | -
Triose-phosphate isomerase | Dihydroxyacetone phosphate <=> Glyceraldehyde 3-phosphate | cytosol | 5.3.1.1 | WP_007927626.1 or WP_007927628.1 | -
Glyceraldehyde-3-phosphate dehydrogenase | Glyceraldehyde 3-phosphate + NAD+ + Phosphate <=> 3-Phospho-D-glyceroyl phosphate + H+ + NADH | cytosol | 1.2.1.59 | WP_007927629.1 or WP_007928802.1 | -
Phosphoglycerate kinase | 3-Phospho-D-glycerate + ATP <=> 3-Phospho-D-glyceroyl phosphate + ADP | cytosol | 2.7.2.3 | WP_007927628.1 | -
Fructose-bisphosphatase | D-Fructose 1,6-bisphosphate + H2O => D-Fructose 6-phosphate + Phosphate | cytosol | 3.1.3.11 | WP_007928010.1 or WP_040881318.1 | -
Glucose-6-phosphate isomerase | D-Glucose 6-phosphate <=> D-Fructose 6-phosphate | cytosol | 5.3.1.9 | WP_007927589.1 | -
Glycine-cleavage complex | NAD+ + Dihydrolipolprotein => H+ + NADH + Lipoylprotein | cytosol | 1.8.1.4 | WP_007929406.1 and WP_040881239.1 | -
Hexokinase (D-glucose:ATP) | ATP + D-Glucose => ADP + D-Glucose 6-phosphate + H+ | cytosol | 2.7.1.2 | WP_007929723.1 | -
PEPCK re | GTP + Oxaloacetate => CO2 + GDP + Phosphoenolpyruvate | cytosol | 4.1.1.32 | WP_007927734.1 | -
Phosphoglycerate mutase | D-Glycerate 2-phosphate <=> 3-Phospho-D-glycerate | cytosol | 5.4.2.12 | WP_007925402.1 or WP_007925416.1 or WP_007927262.1 or WP_007928137.1 | -
1,4-alpha-glucan branching enzyme (glycogen -> bglycogen) | Glycogen => Branching glycogen | cytosol | 2.4.1.18 | WP_007929367.1 | -
Glycogen debranching enzyme (bglycogen -> glycogen) | Branching glycogen => Glycogen | cytosol | 2.4.1.18 | WP_007929371.1 | -
Glycogen phosphorylase | Glycogen + Phosphate => D-Glucose 1-phosphate | cytosol | - | WP_007929367.1 or WP_007929370.1 | -
Glucose-1-phosphate adenylyltransferase | ATP + D-Glucose 1-phosphate + H+ => ADPglucose + Diphosphate | cytosol | 2.7.7.27 | WP_007927542.1 or WP_083853632.1 | -
Glycogen synthase (ADPGlc) | ADPglucose => ADP + Glycogen + H+ | cytosol | 2.4.1.21 | - | -